MapMan bin: Amino acid metabolism > biosynthesis > serine family > non-photorespiratory serine > phosphoserine phosphatase
Species: Citrus clementina
Database: MapMan bin assignment (PLAZA 5.0)
Identifier: 4.1.4.1.3
Parent bin: Amino acid metabolism > biosynthesis > serine family > non-photorespiratory serine

Genes assigned to this bin (1):
- LOC18049721 (phosphoserine phosphatase, chloroplastic)
